Organism: Caballeronia humi. Proteins placed by automatic annotation (unreviewed entries).

Sub-pathway: L-tryptophan from chorismate
Step 1 of 5: anthranilate synthase (EC 4.1.3.27). Genes: trpE (AWB65_05310, A0A158IT22)
  chorismate + L-glutamine = anthranilate + pyruvate + L-glutamate + H(+) [RHEA:21732]
Step 2 of 5: anthranilate phosphoribosyltransferase (EC 2.4.2.18). Genes: trpD (AWB65_05312, A0A158IRZ7)
  N-(5-phospho-beta-D-ribosyl)anthranilate + diphosphate = 5-phospho-alpha-D-ribose 1-diphosphate + anthranilate [RHEA:11768]
Step 3 of 5: phosphoribosylanthranilate isomerase (EC 5.3.1.24). Genes: trpF (AWB65_05821, A0A158J2A0)
  N-(5-phospho-beta-D-ribosyl)anthranilate = 1-(2-carboxyphenylamino)-1-deoxy-D-ribulose 5-phosphate [RHEA:21540]
Step 4 of 5: indole-3-glycerol-phosphate synthase (EC 4.1.1.48). Genes: trpC (AWB65_05313, A0A158ITH2)
  1-(2-carboxyphenylamino)-1-deoxy-D-ribulose 5-phosphate + H(+) = (1S,2R)-1-C-(indol-3-yl)glycerol 3-phosphate + CO2 + H2O [RHEA:23476]
Step 5 of 5: tryptophan synthase (EC 4.2.1.20). Genes: trpA (AWB65_05818, A0A158J275), trpB (AWB65_05820, A0A158J3V2)
  (1S,2R)-1-C-(indol-3-yl)glycerol 3-phosphate + L-serine = D-glyceraldehyde 3-phosphate + L-tryptophan + H2O [RHEA:10532]

Pathway: L-tryptophan biosynthesis (amino-acid biosynthesis) in Caballeronia humi.
